# Vitamin B6 metabolism - Borreliella afzelii Tom3107
KEGG pathway baft00750
Organism: Borreliella afzelii Tom3107 (Prokaryotes > Bacteria > Spirochaetota > Borreliella)
Genes are placed on KEGG's reference pathway by orthology. The organism may not use every step.
Class: Metabolism > Metabolism of cofactors and vitamins

## Reactions
  Pyridoxal => Pyridoxal phosphate. ATP + Pyridoxal <=> ADP + Pyridoxal phosphate (R00174, EC 2.7.1.35). Catalysed by pyridoxine kinase: P612_03955.
  Pyridoxine => Pyridoxine phosphate. ATP + Pyridoxine <=> ADP + Pyridoxine phosphate (R01909, EC 2.7.1.35). Catalysed by pyridoxine kinase: P612_03955.
  Pyridoxamine => Pyridoxamine phosphate. ATP + Pyridoxamine <=> ADP + Pyridoxamine phosphate (R02493, EC 2.7.1.35). Catalysed by pyridoxine kinase: P612_03955.

## Compounds on the reference map, across all species
Pyridoxal phosphate; L-Glutamine; D-Ribose 5-phosphate; D-Glyceraldehyde 3-phosphate; Succinate semialdehyde; Pyridoxal; Glycolaldehyde; D-Erythrose 4-phosphate; Pyridoxine; Pyridoxamine; Pyridoxine phosphate; Pyridoxamine phosphate; 4-Pyridoxate; 4-Pyridoxolactone; 2-(Acetamidomethylene)succinate; 3-Hydroxy-2-methylpyridine-5-carboxylate; 4-Phospho-D-erythronate; 2-(Hydroxymethyl)-4-oxobutanoate; 3-Hydroxy-2-methylpyridine-4,5-dicarboxylate; 2-(Hydroxymethyl)-3-(acetamidomethylene)succinate; 3-Hydroxy-4-hydroxymethyl-2-methylpyridine-5-carboxylate; 2-Methyl-3-hydroxy-5-formylpyridine-4-carboxylate; Isopyridoxal; 5-Pyridoxolactone; 2-Oxo-3-hydroxy-4-phosphobutanoate; O-Phospho-4-hydroxy-L-threonine; 4-Hydroxy-L-threonine; 2-Amino-3-oxo-4-phosphonooxybutyrate; 3-Amino-2-oxopropyl phosphate

## Related pathways
  Glycolysis / Gluconeogenesis; Pentose phosphate pathway; Glyoxylate and dicarboxylate metabolism; Butanoate metabolism; Thiamine metabolism
